Galactose metabolism in Pseudoxanthomonas spadix BD-a59

Class: Carbohydrate metabolism. Proteins placed by automatic annotation (unreviewed entries).

Member: UDP-glucose 4-epimerase (EC 5.1.3.2). Genes: DSC_07535 (G7UTQ5), DSC_08845 (G7UVV0)
  UDP-alpha-D-glucose = UDP-alpha-D-galactose [RHEA:22168]
